L-kynurenine degradation in Arenibacter palladensis

Class: Amino-acid degradation. Proteins placed by automatic annotation (unreviewed entries).

Sub-pathway: L-alanine and anthranilate from L-kynurenine
Step 1 of 1: kynureninase (EC 3.7.1.3). Genes: kynU (SAMN03080594_106108, A0A1M5DJ86)
  L-kynurenine + H2O = anthranilate + L-alanine + H(+) [RHEA:16813]
  3-hydroxy-L-kynurenine + H2O = 3-hydroxyanthranilate + L-alanine + H(+) [RHEA:25143]
